Glycerol degradation via glycerol kinase pathway in Gordonibacter urolithinfaciens

Class: Polyol metabolism. Proteins placed by automatic annotation (unreviewed entries).

Sub-pathway: sn-glycerol 3-phosphate from glycerol
Step 1 of 1: glycerol kinase (EC 2.7.1.30). Genes: glpK (GO738_11285, A0A6N8IKW8)
  glycerol + ATP = sn-glycerol 3-phosphate + ADP + H(+) [RHEA:21644]
